# Shewanella chilikensis TUM17377

Carbohydrate-active enzymes of this genome, by CAZy family (locus or protein name [GenBank protein]).
Taxonomy ID: 558541
Lineage: cellular organisms; Bacteria; Pseudomonadati; Pseudomonadota; Gammaproteobacteria; Alteromonadales; Shewanellaceae; Shewanella
Glycoside Hydrolases (GH) in 20 proteins; GlycosylTransferases (GT) in 26 proteins; Polysaccharide Lyases (PL) in 1 proteins; Carbohydrate Esterases (CE) in 3 proteins; Carbohydrate-Binding Modules (CBM) in 6 proteins

GH3 (1): TUM17377_13280 (NagZ) [BCV36000.1]
GH20 (1): TUM17377_10280 (HexB) [BCV35700.1]
GH23 (3): TUM17377_39760 [BCV38648.1]; TUM17377_14660 (MltF) [BCV36138.1]; TUM17377_21600 (SltY) [BCV36832.1]
GH23+CBM50+CBM50+CBM50 (1): TUM17377_20930 [BCV36765.1]
GH63 (1): TUM17377_00950 [BCV34767.1]
GH73 (1): TUM17377_12550 (FlgJ) [BCV35927.1]
GH77 (1): TUM17377_27400 (MalQ) [BCV37412.1]
GH103 (3): TUM17377_29830 (MltB) [BCV37655.1]; TUM17377_21460 [BCV36818.1]; TUM17377_15980 [BCV36270.1]
GH109 (1): TUM17377_23620 (Naga_3) [BCV37034.1]
GHnc (5): TUM17377_10000 [BCV35672.1]; TUM17377_12140 [BCV35886.1]; TUM17377_20580 [BCV36730.1]; TUM17377_29840 (RlpA) [BCV37656.1]; TUM17377_22860 (YceG) [BCV36958.1]
GT1 (1): TUM17377_04390 [BCV35111.1]
GT2 (4): TUM17377_13130 (fragment) [BCV35985.1]; TUM17377_13140 (fragment) [BCV35986.1]; TUM17377_39290 [BCV38601.1]; TUM17377_02640 [BCV34936.1]
GT4 (5): TUM17377_18910 [BCV36563.1]; TUM17377_13200 [BCV35992.1]; TUM17377_39370 (WabH) [BCV38609.1]; TUM17377_18940 [BCV36566.1]; TUM17377_17530 (fragment) [BCV36425.1]
GT5 (1): TUM17377_27350 (GlgA) [BCV37407.1]
GT9 (2): TUM17377_39390 (WaaC) [BCV38611.1]; TUM17377_39320 [BCV38604.1]
GT19 (1): TUM17377_26930 (LpxB) [BCV37365.1]
GT25 (1): TUM17377_39350 [BCV38607.1]
GT28 (1): TUM17377_36500 (MurG) [BCV38322.1]
GT30 (1): TUM17377_39410 (KdtA) [BCV38613.1]
GT35 (1): TUM17377_27370 (GlgP) [BCV37409.1]
GT51 (5): TUM17377_04170 (PbpC) [BCV35089.1]; TUM17377_37850 (McrA) [BCV38457.1]; TUM17377_34830 (MtgA) [BCV38155.1]; TUM17377_17860 (fragment) [BCV36458.1]; TUM17377_31010 (MrcB) [BCV37773.1]
GT104 (1): TUM17377_18650 [BCV36537.1]
GT119 (2): TUM17377_36510 (FtsW) [BCV38323.1]; TUM17377_29820 (MrdB) [BCV37654.1]
PLnc (1): TUM17377_13190 [BCV35991.1]
CE9 (2): TUM17377_10310 (Naga_1) [BCV35703.1]; TUM17377_23580 (Naga_2) [BCV37030.1]
CE11 (1): TUM17377_36450 (LpxC) [BCV38317.1]
CBM48+GH13 (2): TUM17377_27390 (GlgB) [BCV37411.1]; TUM17377_27380 (GlgX) [BCV37410.1]
CBM50 (3): TUM17377_33370 (AmiB) [BCV38009.1]; TUM17377_00280 [BCV34700.1]; TUM17377_26400 (NlpD) [BCV37312.1]